Organism: Erigeron canadensis
Source: MapMan bin assignment (PLAZA 5.0)

Biotin subunit (1):
ECA234G2898

Biotin carboxyl carrier subunit (2):
ECA232G2425, ECA247G3663

Regulatory subunit (3):
ECA232G1414, ECA234G2088, ECA238G1928

MapMan bin: Lipid metabolism > fatty acid biosynthesis > acetyl-CoA carboxylation > polymeric acetyl-CoA carboxylase complex > BC-BCCP-BADC subcomplex
Identifier: 5.1.3.2.3
Parent bin: Lipid metabolism > fatty acid biosynthesis > acetyl-CoA carboxylation > polymeric acetyl-CoA carboxylase complex
Child terms with annotated genes: Lipid metabolism > fatty acid biosynthesis > acetyl-CoA carboxylation > polymeric acetyl-CoA carboxylase complex > BC-BCCP-BADC subcomplex > biotin carboxylase subunit (BC) (1); Lipid metabolism > fatty acid biosynthesis > acetyl-CoA carboxylation > polymeric acetyl-CoA carboxylase complex > BC-BCCP-BADC subcomplex > biotin carboxyl carrier subunit (BCCP) (2); Lipid metabolism > fatty acid biosynthesis > acetyl-CoA carboxylation > polymeric acetyl-CoA carboxylase complex > BC-BCCP-BADC subcomplex > regulatory subunit (BADC) (3)
